EMBL GEMs Yuhushiella deserti CGMCC 4 5579: Purine and Pyrimidine Biosynthesis
Organism: Yuhushiella deserti CGMCC 4 5579
22 reactions and 24 genes.
The model file names no subsystems; reactions are grouped by the subsystem or pathway that their identifiers have in BiGG, VMH, KEGG or MetaCyc, so a group may be only a fragment of its pathway.

reaction | equation | compartment | EC | gene rule | PMID
Adenylosuccinate synthase | L-Aspartate + GTP + IMP → N6-(1,2-Dicarboxyethyl)-AMP + GDP + 2 H+ + Phosphate | cytosol | 6.3.4.4 | WP_092530008.1 | -
Adenylsuccinate lyase | N6-(1,2-Dicarboxyethyl)-AMP ⇌ AMP + Fumarate | cytosol | 4.3.2.2 | WP_092529990.1 | -
Adenylosuccinate lyase | (S)-2-[5-Amino-1-(5-phospho-D-ribosyl)imidazole-4-carboxamido]succinate ⇌ 5-Amino-1-(5-Phospho-D-ribosyl)imidazole-4-carboxamide + Fumarate | cytosol | 4.3.2.2 | WP_092529990.1 | -
Phosphoribosylaminoimidazolecarboxamide formyltransferase | 10-Formyltetrahydrofolate + 5-Amino-1-(5-Phospho-D-ribosyl)imidazole-4-carboxamide ⇌ 5-Formamido-1-(5-phospho-D-ribosyl)imidazole-4-carboxamide + 5,6,7,8-Tetrahydrofolate | cytosol | 2.1.2.3 | WP_092531153.1 | -
IMP cyclohydrolase | H2O + IMP ⇌ 5-Formamido-1-(5-phospho-D-ribosyl)imidazole-4-carboxamide | cytosol | 3.5.4.10 | WP_092531153.1 | -
Phosphoribosylglycinamide formyltransferase | 10-Formyltetrahydrofolate + N1-(5-Phospho-D-ribosyl)glycinamide ⇌ N2-Formyl-N1-(5-phospho-D-ribosyl)glycinamide + H+ + 5,6,7,8-Tetrahydrofolate | cytosol | 2.1.2.2 | WP_092531305.1 | -
Phosphoribosylformylglycinamidine synthase | ATP + N2-Formyl-N1-(5-phospho-D-ribosyl)glycinamide + L-Glutamine + H2O → ADP + 2-(Formamido)-N1-(5-phospho-D-ribosyl)acetamidine + L-Glutamate + H+ + Phosphate | cytosol | 6.3.5.3 | WP_092529431.1 or (WP_092529978.1 and WP_092529981.1) | -
Phosphoribosylaminoimidazole synthase | ATP + 2-(Formamido)-N1-(5-phospho-D-ribosyl)acetamidine → ADP + 5-amino-1-(5-phospho-D-ribosyl)imidazole + 2 H+ + Phosphate | cytosol | 6.3.3.1 | WP_092529969.1 | -
Aspartate carbamoyltransferase | L-Aspartate + Carbamoyl phosphate → N-Carbamoyl-L-aspartate + H+ + Phosphate | cytosol | 2.1.3.2 | WP_092533558.1 | -
Dihydroorotase | (S)-Dihydroorotate + H2O ⇌ N-Carbamoyl-L-aspartate + H+ | cytosol | 3.5.2.3 | WP_092533555.1 | -
CTP synthase (glutamine) | ATP + L-Glutamine + H2O + UTP → ADP + CTP + L-Glutamate + 2 H+ + Phosphate | cytosol | 6.3.4.2 | WP_092536902.1 | -
Dihydoorotic acid dehydrogenase (quinone8) | (S)-Dihydroorotate + Ubiquinone-8 → Orotate + Ubiquinol-8 | cytosol | - | WP_092530727.1 | -
Orotate phosphoribosyltransferase | Orotidine 5'-phosphate + Diphosphate ⇌ Orotate + 5-Phospho-alpha-D-ribose 1-diphosphate | cytosol | 2.4.2.10 | WP_092530047.1 | -
Glutamine phosphoribosyldiphosphate amidotransferase | L-Glutamine + H2O + 5-Phospho-alpha-D-ribose 1-diphosphate → L-Glutamate + Diphosphate + 5-Phospho-beta-D-ribosylamine | cytosol | 2.4.2.14 | WP_092530369.1 or WP_092531859.1 | -
Phosphoribosylglycinamide synthase | ATP + Glycine + 5-Phospho-beta-D-ribosylamine ⇌ ADP + N1-(5-Phospho-D-ribosyl)glycinamide + H+ + Phosphate | cytosol | 6.3.4.13 | WP_092530006.1 | -
Dihydroorotic acid (menaquinone-8) | (S)-Dihydroorotate + Menaquinone 8 → Menaquinol 8 + Orotate | cytosol | - | WP_092530727.1 | -
Dihydoorotic acid dehydrogenase  irreversible | (S)-Dihydroorotate + O2 → Hydrogen peroxide + Orotate | cytosol | 1.3.99.11 | WP_092530727.1 | -
IMP dehydrogenase | H2O + IMP + NAD+ → H+ + NADH + Xanthosine 5'-phosphate | cytosol | 1.1.1.205 | WP_092532589.1 or (WP_092529158.1 and WP_092531180.1 and WP_092531181.1) | -
GMP synthase | ATP + Ammonium + Xanthosine 5'-phosphate → AMP + GMP + 2 H+ + Diphosphate | cytosol | 6.3.5.2 | WP_092528282.1 | -
GMP synthase | ATP + L-Glutamine + H2O + Xanthosine 5'-phosphate → AMP + L-Glutamate + GMP + 2 H+ + Diphosphate | cytosol | 6.3.5.2 | WP_092528282.1 or WP_092531176.1 | -
Orotidine-5'-phosphate decarboxylase | H+ + Orotidine 5'-phosphate → CO2 + UMP | cytosol | 4.1.1.23 | WP_092533857.1 | -
Phosphoribosylaminoimidazolesuccinocarboxamide synthase | 5-amino-1-(5-phospho-D-ribosyl)imidazole-4-carboxylate + L-Aspartate + ATP → (S)-2-[5-Amino-1-(5-phospho-D-ribosyl)imidazole-4-carboxamido]succinate + ADP + H+ + Phosphate | cytosol | 6.3.2.6 | WP_092529988.1 | -

Genes: WP_092529990.1, WP_092530008.1, WP_092531153.1, WP_092533558.1, WP_092536902.1, WP_092530727.1, WP_092533555.1, WP_092531305.1, WP_092530369.1, WP_092531859.1, WP_092528282.1, WP_092531176.1, WP_092532589.1, WP_092529158.1, WP_092531180.1, WP_092531181.1, WP_092533857.1, WP_092530047.1, WP_092530006.1, WP_092529969.1, WP_092529988.1, WP_092529431.1, WP_092529978.1, WP_092529981.1